One subsystem of EMBL GEMs Maribius pelagius DSM 26893, a genome-scale metabolic model of Maribius pelagius DSM 26893: 5 reactions and 3 genes.
The model file names no subsystems; reactions are grouped by the subsystem or pathway that their identifiers have in BiGG, VMH, KEGG or MetaCyc, so a group may be only a fragment of its pathway.

reaction | equation | compartment | EC | gene rule | PMID
Nicotinate-mononucleotide adenylyltransferase | ATP + Deamino-NAD+ + L-Glutamine + H2O => AMP + L-Glutamate + H+ + NAD+ + Diphosphate | cytosol | 6.3.5.1 | WP_091845480.1 | -
Nicotinamide ribonucleotide phosphohydrolase | H2O + NMN => Phosphate + N Ribosylnicotinamide C11H15N2O5 | cytosol | 3.1.3.5 | WP_091846651.1 | -
Purine nucleoside phosphorylase | Phosphate + N Ribosylnicotinamide C11H15N2O5 <=> H+ + Nicotinamide + Alpha-D-Ribose 1-phosphate | cytosol | 2.4.2.1 | WP_091843527.1 | -
Nicotinate D-ribonucleotide synthase (ATP) | ATP + Nicotinate D-ribonucleoside => ADP + H+ + Nicotinate D-ribonucleotide | cytosol | 2.7.1.173 | WP_091846651.1 | -
5'-nucleotidase | H2O + Nicotinate D-ribonucleotide => Phosphate + Nicotinate D-ribonucleoside | cytosol | 3.1.3.5 | WP_091846651.1 | -

Subsystem: NAD Metabolism